Coenzyme metabolism > iron-sulfur cluster assembly machinery > mitochondrial ISC system > transfer phase > assembly factor (INDL)
Micromonas commoda, MapMan bin assignment (PLAZA 5.0)

Identifier: 7.11.2.2.3
Parent bin: Coenzyme metabolism > iron-sulfur cluster assembly machinery > mitochondrial ISC system > transfer phase

Genes assigned to this bin (1):
- MCO11G317
